L-histidine degradation into L-glutamate in Corynebacterium poyangense

Class: Amino-acid degradation. Proteins placed by automatic annotation (unreviewed entries).

Sub-pathway: N-formimidoyl-L-glutamate from L-histidine
Step 1 of 3: histidine ammonia-lyase (EC 4.3.1.3). Genes: hutH (GP475_00985, A0A7H0SLE0)
  L-histidine = trans-urocanate + NH4(+) [RHEA:21232]
Step 2 of 3: urocanate hydratase (EC 4.2.1.49). Genes: hutU (GP475_00970, A0A7H0SLD7)
  4-imidazolone-5-propanoate = trans-urocanate + H2O [RHEA:13101]
Step 3 of 3: imidazolonepropionase (EC 3.5.2.7). Genes: GP475_00980 (A0A7H0SLD9)
  4-imidazolone-5-propanoate + H2O = N-formimidoyl-L-glutamate [RHEA:23660]

Sub-pathway: L-glutamate from N-formimidoyl-L-glutamate (hydrolase route)
Step 1 of 1: formimidoylglutamase (EC 3.5.3.8). Genes: hutG (GP475_00960, A0A7H0SLD5)
  N-formimidoyl-L-glutamate + H2O = formamide + L-glutamate [RHEA:22492]
